Gluconeogenesis in Arthrobacter glacialis

Class: Carbohydrate biosynthesis. Proteins placed by automatic annotation (unreviewed entries).

Member: phosphoenolpyruvate carboxykinase (GTP) (EC 4.1.1.32). Genes: pckG (CVS27_02015, A0A2S4A1M7)
  oxaloacetate + GTP = phosphoenolpyruvate + GDP + CO2 [RHEA:10388]
Member: fructose-bisphosphatase (EC 3.1.3.11). Genes: glpX (CVS27_02890, A0A2S4A009)
  beta-D-fructose 1,6-bisphosphate + H2O = beta-D-fructose 6-phosphate + phosphate [RHEA:11064]
Member: triose-phosphate isomerase (EC 5.3.1.1). Genes: tpiA (CVS27_15965, A0A2S3ZTG9), CVS27_12940 (A0A2S3ZV29)
  D-glyceraldehyde 3-phosphate = dihydroxyacetone phosphate [RHEA:18585]
